Organism: Oryza alta
Source: MapMan bin assignment (PLAZA 5.0)

Genes assigned to this bin (6):
GWHGAZTO014451 GWHGAZTO069405 GWHGAZTO001015 GWHGAZTO017764 GWHGAZTO022633 GWHGAZTO066366

MapMan bin: Protein biosynthesis > ribosome biogenesis > small ribosomal subunit (SSU) > SSU proteome > component RPS3a
Identifier: 17.1.3.1.4
Parent bin: Protein biosynthesis > ribosome biogenesis > small ribosomal subunit (SSU) > SSU proteome
